Organism: Mus musculus (translated from human by orthology)
Evidence: text mining, prediction, high-throughput screens or automatic expansion of pathway diagrams; not curated as such by hand

Text-mined or predicted regulation:
1. Transcription factors without a cited paper, each regulates transcription of [this gene product]: Ahr, Meis1, Nr2f1 [HOCOMOCO, ReMap, DoRothEA confidence C]; Arnt, Bhlhe22, Clock, Ehf, Fli1, Hif1a, Hsf1, Myod1, Ncoa3, Pax8, Pgr, Znf143, Znf592 [ReMap, DoRothEA confidence D]; Cebpa, E2f1, Egr1, Esr1, Fos, Foxa1, Hnf4a, Prdm14, Sox2, Stat1, Vdr [PAZAR, DoRothEA confidence D]; Ctcf, Mitf, Tfap2c [PAZAR, ReMap, DoRothEA confidence B]; Myc [JASPAR, ReMap, DoRothEA confidence C]

Target: Phactr3
Identifier: Q8BYK5
Protein name: Phosphatase and actin regulator 3